Organism: Rattus norvegicus (translated from human by orthology)

Regulation collected from pathway and interaction resources:
- A0A0G2JSI8 regulates transcription of [this gene product] [HTRIdb; PMID 20610535]
- Rela induces transcription of [this gene product] [HTRI, HTRIdb, DoRothEA confidence D; PMID 18226221]
- Tp63 (Tumor protein 63) induces transcription of [this gene product] [HTRI, HTRIdb, ReMap, DoRothEA confidence B; PMID 17521434]
- Binding partners, no direction known: A0A0G2KAB7 [HuRI, IntAct; PMID 25416956, 32296183]; A0A8I5ZRM8 [HuRI, IntAct; PMID 25416956, 32296183]; A0A8I6A0B9 [HuRI, IntAct; PMID 25416956, 29892012, 31515488, 32296183]; A0A8I6A3H2 [HuRI, IntAct; PMID 25416956, 29892012, 31515488, 32296183]; A0A8I6ABX7 [HuRI, IntAct; PMID 25416956, 29892012, 31515488, 32296183]; A0A8I6AH24 [HuRI, IntAct; PMID 25416956, 32296183]; A6HN92 [HuRI, IntAct; PMID 25416956, 32296183]; A6K0T7 [HuRI, IntAct; PMID 25416956, 32296183]; A6KMN5 [HuRI, IntAct; PMID 25416956, 32296183]; A6KMN9 [HuRI, IntAct; PMID 25416956, 29892012, 31515488, 32296183]; A6KMP7 [HuRI, IntAct; PMID 25416956, 29892012, 31515488, 32296183]; Abl1 [DOMINO, SPIKE; PMID 17474147]; Bola1 [HINT, SPIKE; PMID 17353931, 33961781, 17145710]; Crk [DOMINO, SPIKE; PMID 17474147]; D3ZFL2 [HuRI, IntAct; PMID 25416956, 29892012, 31515488, 32296183]; D3ZG46 [HuRI, IntAct; PMID 25416956, 29892012, 31515488, 32296183]; Faslg [HuRI, InnateDB, IntAct; PMID 25416956, 32296183]; Glrx3 [HINT, IntAct, SPIKE; PMID 17353931, 33961781, 25416956, 29892012, 17145710]; Gnai3 [HINT, HPRD; PMID 12379657, 15488169]; Gnaz [BioGRID, HINT, HPRD, SPIKE; PMID 12414994, 9748279, 12379657, 15488169, 16189514]; Hrg [HINT, HuRI; PMID 33961781]; Hrgl1 [HINT, HuRI; PMID 33961781]; LOC100909494 [HuRI, IntAct; PMID 25416956, 32296183]; LOC102549828 [HuRI, IntAct; PMID 25416956, 29892012, 31515488, 32296183]; LOC120100586 [HuRI, IntAct; PMID 25416956, 29892012, 31515488, 32296183]; LOC134485747 [HuRI, IntAct; PMID 25416956, 32296183]; Lce1f [HuRI, IntAct; PMID 25416956, 29892012, 31515488, 32296183]; Lce1g [HuRI, IntAct; PMID 25416956, 29892012, 31515488, 32296183]; Lce3d [HuRI, IntAct; PMID 25416956, 32296183]; Lce3fl1 [HuRI, IntAct; PMID 25416956, 32296183]
- Binding partners, no direction known: M0R5X4 [HuRI, IntAct; PMID 25416956, 29892012, 31515488, 32296183]; Otx1 [HuRI, IntAct; PMID 21516116, 25416956, 31515488]; Stmn2 [HPRD, SPIKE; PMID 11882662, 16189514]; Txlna [HINT, SPIKE; PMID 17353931, 33961781]

Target: Rgs20
Identifier: A0A8I6GBE3